Pathway: Arginine and proline metabolism - Staphylococcus pseudintermedius HKU10-03
KEGG pathway ssd00330
Organism: Staphylococcus pseudintermedius HKU10-03 (Prokaryotes > Bacteria > Bacilli > Staphylococcus)
Genes are placed on KEGG's reference pathway by orthology. The organism may not use every step.
Class: Metabolism > Amino acid metabolism

Proline metabolism (module M00972, complete in this genome)
(1) L-Ornithine <=> L-Glutamate 5-semialdehyde. L-Ornithine + 2-Oxoglutarate <=> L-Glutamate 5-semialdehyde + L-Glutamate (R00667, EC 2.6.1.13). Catalysed by ornithine--oxo-acid transaminase: SPSINT_0644.
(2) L-Glutamate 5-semialdehyde <=> (S)-1-Pyrroline-5-carboxylate. L-Glutamate 5-semialdehyde <=> (S)-1-Pyrroline-5-carboxylate + H2O (R03314). Non-enzymatic.
(3) (S)-1-Pyrroline-5-carboxylate <=> L-Proline. L-Proline + NAD+ <=> (S)-1-Pyrroline-5-carboxylate + NADH + H+ (R01248, EC 1.5.1.2). Catalysed by pyrroline-5-carboxylate reductase: SPSINT_1198. Alternatively: L-Proline + NADP+ <=> (S)-1-Pyrroline-5-carboxylate + NADPH + H+ (R01251, EC 1.5.1.2). Catalysed by pyrroline-5-carboxylate reductase: SPSINT_1198.
(4) L-Proline => (S)-1-Pyrroline-5-carboxylate. L-Proline + Quinone <=> (S)-1-Pyrroline-5-carboxylate + Hydroquinone (R01253, EC 1.5.5.2). Catalysed by proline dehydrogenase: SPSINT_1533.

Further reactions
* N4-Acetylaminobutanal => 4-Acetamidobutanoate. N4-Acetylaminobutanal + NAD+ + H2O <=> 4-Acetamidobutanoate + NADH + H+ (R05050, EC 1.2.1.3). Catalysed by aldehyde dehydrogenase (NAD+): SPSINT_1785, SPSINT_2083.
* L-Glutamate 5-semialdehyde => L-Glutamate. L-Glutamate 5-semialdehyde + NADP+ + H2O <=> L-Glutamate + NADPH + H+ (R13148, EC 1.2.1.88). Catalysed by 1-pyrroline-5-carboxylate dehydrogenase: SPSINT_0643.
* L-Arginine => L-Ornithine. L-Arginine + H2O <=> L-Ornithine + Urea (R00551, EC 3.5.3.1). Catalysed by arginase: SPSINT_1826.
* N(omega)-Hydroxyarginine => Nitric oxide. 2 N(omega)-Hydroxyarginine + Reduced flavodoxin + 2 Oxygen <=> 2 L-Citrulline + 2 Nitric oxide + Oxidized flavodoxin + 2 H2O (R11713, EC 1.14.14.47). Catalysed by nitric-oxide synthase, bacterial: SPSINT_1667.
* L-Arginine => N(omega)-Hydroxyarginine. 2 L-Arginine + 2 Reduced flavodoxin + 2 Oxygen <=> 2 N(omega)-Hydroxyarginine + 2 Oxidized flavodoxin + 2 H2O (R11712, EC 1.14.14.47). Catalysed by nitric-oxide synthase, bacterial: SPSINT_1667.
* 4-Aminobutyraldehyde => 4-Aminobutanoate. 4-Aminobutyraldehyde + NADP+ + H2O <=> 4-Aminobutanoate + NADPH + H+ (R01986, EC 1.2.1.3). Catalysed by aldehyde dehydrogenase (NAD+): SPSINT_1785, SPSINT_2083.
* 4-Aminobutyraldehyde => 4-Aminobutanoate. 4-Aminobutyraldehyde + NAD+ + H2O <=> 4-Aminobutanoate + NADH + H+ (R02549, EC 1.2.1.3). Catalysed by aldehyde dehydrogenase (NAD+): SPSINT_1785, SPSINT_2083.
* L-Glutamate 5-semialdehyde => L-Glutamate. L-Glutamate 5-semialdehyde + NAD+ + H2O <=> L-Glutamate + NADH + H+ (R00245, EC 1.2.1.88). Catalysed by 1-pyrroline-5-carboxylate dehydrogenase: SPSINT_0643.
* (S)-1-Pyrroline-5-carboxylate => L-Glutamate. (S)-1-Pyrroline-5-carboxylate + NAD+ + 2 H2O <=> L-Glutamate + NADH + H+ (R00707, EC 1.2.1.88). Catalysed by 1-pyrroline-5-carboxylate dehydrogenase: SPSINT_0643.
* L-1-Pyrroline-3-hydroxy-5-carboxylate => Hydroxyproline. Hydroxyproline + NAD+ <=> L-1-Pyrroline-3-hydroxy-5-carboxylate + NADH + H+ (R03291, EC 1.5.1.2). Catalysed by pyrroline-5-carboxylate reductase: SPSINT_1198.
* L-1-Pyrroline-3-hydroxy-5-carboxylate => Hydroxyproline. Hydroxyproline + NADP+ <=> L-1-Pyrroline-3-hydroxy-5-carboxylate + NADPH + H+ (R03293, EC 1.5.1.2). Catalysed by pyrroline-5-carboxylate reductase: SPSINT_1198.
* L-4-Hydroxyglutamate semialdehyde => L-erythro-4-Hydroxyglutamate. L-erythro-4-Hydroxyglutamate + NADH + H+ <=> L-4-Hydroxyglutamate semialdehyde + NAD+ + H2O (R05051, EC 1.2.1.88). Catalysed by 1-pyrroline-5-carboxylate dehydrogenase: SPSINT_0643.
* L-erythro-4-Hydroxyglutamate => (4R)-4-Hydroxy-2-oxoglutarate. D-Aspartate + (4R)-4-Hydroxy-2-oxoglutarate <=> Oxaloacetate + L-erythro-4-Hydroxyglutamate (R05053, EC 2.6.1.21). Catalysed by D-alanine transaminase: SPSINT_1517.
* L-1-Pyrroline-3-hydroxy-5-carboxylate => L-erythro-4-Hydroxyglutamate. L-1-Pyrroline-3-hydroxy-5-carboxylate + NAD+ + 2 H2O <=> L-erythro-4-Hydroxyglutamate + NADH + H+ (R04444, EC 1.2.1.88). Catalysed by 1-pyrroline-5-carboxylate dehydrogenase: SPSINT_0643.
* L-1-Pyrroline-3-hydroxy-5-carboxylate => L-erythro-4-Hydroxyglutamate. L-1-Pyrroline-3-hydroxy-5-carboxylate + NADP+ + 2 H2O <=> L-erythro-4-Hydroxyglutamate + NADPH + H+ (R04445, EC 1.2.1.88). Catalysed by 1-pyrroline-5-carboxylate dehydrogenase: SPSINT_0643.

Modules complete in this genome
* Proline degradation, proline => glutamate (M00970)
* Proline metabolism (M00972)
